Pathway: Pentose and glucuronate interconversions - Corynebacterium ureicelerivorans
KEGG pathway cuv00040
Organism: Corynebacterium ureicelerivorans (Prokaryotes > Bacteria > Actinomycetota > Corynebacterium)
Derived from the reference map by orthology, which does not show that the pathway is active here.
Class: Metabolism > Carbohydrate metabolism

[Reactions]
  UDP-glucose <=> UDP-glucuronate. UDP-glucose + H2O + 2 NAD+ <=> UDP-glucuronate + 2 NADH + 2 H+ (R00286, EC 1.1.1.22). Catalysed by UDPglucose 6-dehydrogenase: CUREI_10275.
  D-Ribulose 5-phosphate <=> D-Xylulose 5-phosphate (R01529, EC 5.1.3.1). Catalysed by ribulose-phosphate 3-epimerase: CUREI_06495.
